Fatty acid metabolism in Vitrella brassicaformis

Class: Lipid metabolism. Proteins placed by automatic annotation (unreviewed entries).

Other members. Genes: Vbra_14329 (A0A0G4F217)
